One subsystem of KBase model GCF_001412615.1, a genome-scale metabolic model of Pyrodictium delaneyi: 11 reactions and 7 genes.
The model file names no subsystems; reactions are grouped by the subsystem or pathway that their identifiers have in BiGG, VMH, KEGG or MetaCyc, so a group may be only a fragment of its pathway.

1. ATP:pantothenate 4'-phosphotransferase, EC 2.7.1.33
   ATP + PAN <-> ADP + H+ + 4-phosphopantothenate  (cytosol)
   Genes: Pyrde_RS04200

2. (R)-4'-Phosphopantothenate:L-cysteine ligase, EC 6.3.2.5
   CTP + L-Cysteine + 4-phosphopantothenate -> PPi + CMP + 2 H+ + (R)-4'-Phosphopantothenoyl-L-cysteine  (cytosol)
   Genes: coaBC [Pyrde_RS04215]

3. N-[(R)-4'-Phosphopantothenoyl]-L-cysteine carboxy-lyase, EC 4.1.1.36
   H+ + (R)-4'-Phosphopantothenoyl-L-cysteine -> CO2 + Phosphopantetheine  (cytosol)
   Genes: coaBC [Pyrde_RS04215]

4. ATP:pantetheine-4'-phosphate adenylyltransferase, EC 2.7.7.3
   ATP + Phosphopantetheine -> PPi + Dephospho-CoA  (cytosol)

5. ATP:dephospho-CoA 3'-phosphotransferase, EC 2.7.1.24
   ATP + Dephospho-CoA -> ADP + CoA + H+  (cytosol)
   Genes: Pyrde_RS01685

6. [Acyl-carrier-protein] 4'-pantetheine-phosphohydrolase, EC 3.1.4.14
   2 H+ + Phosphopantetheine + apo-ACP -> H2O + ACP  (cytosol)

7. (R)-4'-Phosphopantothenate:L-cysteine ligase, EC 6.3.2.5, 6.3.2.51
   ATP + L-Cysteine + 4-phosphopantothenate -> PPi + AMP + 2 H+ + (R)-4'-Phosphopantothenoyl-L-cysteine  (cytosol)
   Genes: coaBC [Pyrde_RS04215]

8. (R)-Pantoate:NADP+ 2-oxidoreductase, EC 1.1.1.169
   NADP + Pantoate <-> NADPH + H+ + 2-Dehydropantoate  (cytosol)
   Genes: ilvC [Pyrde_RS09740] or Pyrde_RS04190

9. 5,10-Methylenetetrahydrofolate:3-methyl-2-oxobutanoate hydroxymethyltransferase, EC 2.1.2.11
   H2O + 3-Methyl-2-oxobutanoate + 5-10-Methylenetetrahydrofolate <-> Tetrahydrofolate + 2-Dehydropantoate  (cytosol)
   Genes: panB [Pyrde_RS04185]

10. 2,3-Dihydroxy-3-methylbutanoate:NADP+ oxidoreductase (isomerizing), EC 1.1.1.86
   NADPH + H+ + ALCTT <-> NADP + 2,3-Dihydroxy-isovalerate  (cytosol)
   Genes: ilvC [Pyrde_RS09740]

11. 2,3-Dihydroxy-3-methylbutanoate hydro-lyase, EC 4.2.1.9
   2,3-Dihydroxy-isovalerate -> H2O + 3-Methyl-2-oxobutanoate  (cytosol)
   Genes: ilvD [Pyrde_RS09735]

Genes: coaBC, ilvD, Pyrde_RS01685, Pyrde_RS04200, ilvC, Pyrde_RS04190, panB

Subsystem: Pantothenate and CoA biosynthesis